Dimethylallyl diphosphate biosynthesis in Sphingomonas guangdongensis

Class: Isoprenoid biosynthesis. Proteins placed by automatic annotation (unreviewed entries).

Sub-pathway: dimethylallyl diphosphate from (2E)-4-hydroxy-3-methylbutenyl diphosphate
Step 1 of 1: 4-hydroxy-3-methylbut-2-enyl diphosphate reductase (EC 1.17.7.4). Genes: ispH (SAMN06297144_0050, A0A285QAN0)
  dimethylallyl diphosphate + 2 oxidized [2Fe-2S]-[ferredoxin] + H2O = (2E)-4-hydroxy-3-methylbut-2-enyl diphosphate + 2 reduced [2Fe-2S]-[ferredoxin] + 2 H(+) [RHEA:24825]
  isopentenyl diphosphate + 2 oxidized [2Fe-2S]-[ferredoxin] + H2O = (2E)-4-hydroxy-3-methylbut-2-enyl diphosphate + 2 reduced [2Fe-2S]-[ferredoxin] + 2 H(+) [RHEA:24488]
